A KEGG organism pathway
Organism: Momordica charantia (bitter melon) (Eukaryotes > Plants > Eudicots > Cucumber family)
Projected from a reference pathway through KEGG orthologs, so not all of it need apply to this organism.

Reaction sequence 1:
Step 1: L-Aspartate => 4-Phospho-L-aspartate. ATP + L-Aspartate <=> ADP + 4-Phospho-L-aspartate (R00480, EC 2.7.2.4). Catalysed by aspartate kinase: 111011848; bifunctional aspartokinase / homoserine dehydrogenase 1: 111012145.
Step 2: 4-Phospho-L-aspartate => L-Aspartate 4-semialdehyde. L-Aspartate 4-semialdehyde + Orthophosphate + NADP+ <=> 4-Phospho-L-aspartate + NADPH + H+ (R02291, EC 1.2.1.11). Catalysed by aspartate-semialdehyde dehydrogenase: 111015950.
Step 3: L-Aspartate 4-semialdehyde <=> L-Homoserine. L-Homoserine + NAD+ <=> L-Aspartate 4-semialdehyde + NADH + H+ (R01773, EC 1.1.1.3). Catalysed by bifunctional aspartokinase / homoserine dehydrogenase 1: 111012145. Alternatively: L-Homoserine + NADP+ <=> L-Aspartate 4-semialdehyde + NADPH + H+ (R01775, EC 1.1.1.3). Catalysed by bifunctional aspartokinase / homoserine dehydrogenase 1: 111012145.
Step 4: L-Homoserine => O-Phospho-L-homoserine. ATP + L-Homoserine <=> ADP + O-Phospho-L-homoserine (R01771, EC 2.7.1.39). Catalysed by homoserine kinase: HSK (111007689).
Step 5: O-Phospho-L-homoserine => L-Threonine. O-Phospho-L-homoserine + H2O <=> L-Threonine + Orthophosphate (R01466, EC 4.2.3.1). Catalysed by threonine synthase: MTO2 (111016494), 111017808, 111021858.

Reaction sequence 2:
Step 1: 3-Phospho-D-glycerate <=> 3-Phosphonooxypyruvate. 3-Phospho-D-glycerate + NAD+ <=> 3-Phosphonooxypyruvate + NADH + H+ (R01513, EC 1.1.1.95). Catalysed by D-3-phosphoglycerate dehydrogenase / 2-oxoglutarate reductase: 111017690, 111020289.
Step 2: 3-Phosphonooxypyruvate <=> O-Phospho-L-serine. O-Phospho-L-serine + 2-Oxoglutarate <=> 3-Phosphonooxypyruvate + L-Glutamate (R04173, EC 2.6.1.52). Catalysed by phosphoserine aminotransferase: 111014764.
Step 3: O-Phospho-L-serine => L-Serine. O-Phospho-L-serine + H2O <=> L-Serine + Orthophosphate (R00582, EC 3.1.3.3). Catalysed by phosphoserine phosphatase: PSP (111006963).

Reaction sequence 3:
Step 1: Choline => Betaine aldehyde. Choline + Oxygen + 2 Reduced ferredoxin + 2 H+ <=> Betaine aldehyde + 2 H2O + 2 Oxidized ferredoxin (R07409, EC 1.14.15.7). Catalysed by choline monooxygenase: 111007490.
Step 2: Betaine aldehyde => Betaine. Betaine aldehyde + NAD+ + H2O <=> Betaine + NADH + 2 H+ (R02565, EC 1.2.1.8). Catalysed by betaine-aldehyde dehydrogenase: 111007082; aldehyde dehydrogenase family 7 member A1: ALDH7B4 (111021324). Alternatively: Betaine aldehyde + NADP+ + H2O <=> Betaine + NADPH + 2 H+ (R02566, EC 1.2.1.8). Catalysed by betaine-aldehyde dehydrogenase: 111007082; aldehyde dehydrogenase family 7 member A1: ALDH7B4.

Reaction sequence 4:
Step 1: Glycine + Lipoylprotein <=> [Protein]-S8-aminomethyldihydrolipoyllysine + CO2 (R03425, EC 1.4.4.2). Catalysed by glycine cleavage system P protein (glycine dehydrogenase): GLDP1 (111005005).
Step 2: [Protein]-S8-aminomethyldihydrolipoyllysine + Tetrahydrofolate <=> Dihydrolipoylprotein + 5,10-Methylenetetrahydrofolate + Ammonia (R04125, EC 2.1.2.10). Catalysed by glycine cleavage system T protein (aminomethyltransferase): 111010769.
Step 3: Dihydrolipoylprotein => Lipoylprotein. Dihydrolipoylprotein + NAD+ <=> Lipoylprotein + NADH + H+ (R03815, EC 1.8.1.4). Catalysed by dihydrolipoyl dehydrogenase: 111009118, 111009711.
Step 4: From the substrate of step 2: Glycine + Tetrahydrofolate => Ammonia + 5,10-Methylenetetrahydrofolate. Glycine + Tetrahydrofolate + NAD+ <=> 5,10-Methylenetetrahydrofolate + Ammonia + CO2 + NADH + H+ (R01221, EC 1.4.1.27). Catalysed by glycine cleavage system P protein (glycine dehydrogenase): GLDP1; dihydrolipoyl dehydrogenase: 111009118, 111009711; glycine cleavage system T protein (aminomethyltransferase): 111010769; glycine cleavage system H protein: 111004514, 111012706.

Further reactions:
Glycine <=> L-Serine. 5,10-Methylenetetrahydrofolate + Glycine + H2O <=> Tetrahydrofolate + L-Serine (R00945, EC 2.1.2.1). Catalysed by glycine hydroxymethyltransferase: 111004911, 111005774, SHM3 (111008402), 111008604, SHM4 (111009716), 111017683.
L-Serine => Pyruvate. L-Serine <=> Pyruvate + Ammonia (R00220, EC 4.3.1.19). Catalysed by threonine dehydratase: 111013550, 111013758.
L-Threonine <=> Glycine. L-Threonine <=> Glycine + Acetaldehyde (R00751, EC 4.1.2.48). Catalysed by threonine aldolase: 111012941, 111024142.
Aminoacetone => Methylglyoxal. Aminoacetone + H2O + Oxygen <=> Methylglyoxal + Ammonia + Hydrogen peroxide (R02529, EC 1.4.3.21). Catalysed by primary-amine oxidase: 111006817, 111009573, AO1 (111009785), 111025981, 111026010.
Glycine <=> Glyoxylate. Glycine + 2-Oxoglutarate <=> Glyoxylate + L-Glutamate (R00372, EC 2.6.1.4, 2.6.1.44). Catalysed by alanine-glyoxylate transaminase / (R)-3-amino-2-methylpropionate-pyruvate transaminase: AGT2 (111008389), 111013828, 111024026; alanine-glyoxylate transaminase / serine-glyoxylate transaminase / serine-pyruvate transaminase: 111020673, 111021648; glutamate--glyoxylate aminotransferase: 111004830, AOAT2 (111019711).
Glycine <=> L-Allothreonine. L-Allothreonine <=> Glycine + Acetaldehyde (R06171, EC 4.1.2.48). Catalysed by threonine aldolase: 111012941, 111024142.
L-Threonine => 2-Oxobutanoate. L-Threonine <=> 2-Oxobutanoate + Ammonia (R00996, EC 4.3.1.19). Catalysed by threonine dehydratase: 111013550, 111013758.
L-Serine <=> Hydroxypyruvate. L-Serine + Pyruvate <=> Hydroxypyruvate + L-Alanine (R00585, EC 2.6.1.51). Catalysed by alanine-glyoxylate transaminase / serine-glyoxylate transaminase / serine-pyruvate transaminase: 111020673, 111021648.
L-Serine <=> Glycine. L-Serine + Glyoxylate <=> Hydroxypyruvate + Glycine (R00588, EC 2.6.1.45). Catalysed by alanine-glyoxylate transaminase / serine-glyoxylate transaminase / serine-pyruvate transaminase: 111020673, 111021648.
L-Serine <=> D-Serine (R00589, EC 5.1.1.18). Catalysed by serine racemase: SR (111022643).
L-Serine => L-Tryptophan. L-Serine + Indoleglycerol phosphate <=> L-Tryptophan + D-Glyceraldehyde 3-phosphate + H2O (R02722, EC 4.2.1.20). Catalysed by tryptophan synthase alpha chain: 111015281, 111022950; tryptophan synthase beta chain: 111010430, 111010882; tryptophan synthase beta chain: TSBTYPE2 (111006607).
D-Glycerate <=> Hydroxypyruvate. D-Glycerate + NAD+ <=> Hydroxypyruvate + NADH + H+ (R01388, EC 1.1.1.29, 1.1.1.81). Catalysed by glycerate dehydrogenase: HPR (111007713); glyoxylate/hydroxypyruvate reductase: 111016079, 111016253, 111025775.
D-Glycerate <=> Hydroxypyruvate. D-Glycerate + NADP+ <=> Hydroxypyruvate + NADPH + H+ (R01392, EC 1.1.1.79, 1.1.1.81). Catalysed by glyoxylate/hydroxypyruvate reductase: 111016079, 111016253, 111025775.
D-Glycerate => 3-Phospho-D-glycerate. ATP + D-Glycerate <=> ADP + 3-Phospho-D-glycerate (R01514, EC 2.7.1.31). Catalysed by D-glycerate 3-kinase: 111020805.
2-Phospho-D-glycerate <=> 3-Phospho-D-glycerate (R01518, EC 5.4.2.11, 5.4.2.12). Catalysed by 2,3-bisphosphoglycerate-dependent phosphoglycerate mutase: 111004782, 111005264; 2,3-bisphosphoglycerate-independent phosphoglycerate mutase: IPGAM2 (111023145); 2,3-bisphosphoglycerate-dependent phosphoglycerate mutase: 111024768.

Name of this pathway: Glycine, serine and threonine metabolism - Momordica charantia (bitter melon)
KEGG pathway mcha00260
Class: Metabolism > Amino acid metabolism

Modules complete in this genome:
Serine biosynthesis, glycerate-3P => serine (M00020)
Threonine biosynthesis, aspartate => homoserine => threonine (M00018)
Betaine biosynthesis, choline => betaine (M00555)
Glycine cleavage system (M00621)
